N-glycan degradation in Penicillium steckii

Class: Glycan metabolism. Proteins placed by automatic annotation (unreviewed entries).

Other members. Genes: PENSTE_c027G09918 (A0A1V6SP20), PENSTE_c021G00610 (A0A1V6SUE7), PENSTE_c011G03882 (A0A1V6T5M0), PENSTE_c005G05435 (A0A1V6TLI8), PENSTE_c004G00992 (A0A1V6TNU9), PENSTE_c003G02346 (A0A1V6TPT1), PENSTE_c003G01166 (A0A1V6TRN4), PENSTE_c001G04943 (A0A1V6U1W3)
